# LPERR05G10140 targets (part 1 of 3)

Organism: Leersia perrieri
Source: PlantRegMap
Method: promoter scan with the factor's binding motif, no further support

Genes with the motif in their promoter (5154):
LPERR06G13500, LPERR01G23910, LPERR08G08930, EPlLPEG00000000992, LPERR04G05530, LPERR06G07430, LPERR08G08030, LPERR08G00770, LPERR08G09120, LPERR05G10230, LPERR10G01640, LPERR01G33860, LPERR02G27730, LPERR04G20290, LPERR01G22130, LPERR09G16460, LPERR11G19300, LPERR04G00120, LPERR01G02500, LPERR06G05680, LPERR03G35260, LPERR07G13630, LPERR03G34800, LPERR06G13320, LPERR12G15540,
LPERR06G03640, LPERR10G12850, LPERR09G00980, LPERR07G02890, EPlLPEG00000001747, LPERR10G07520, LPERR09G12070, LPERR08G05920, LPERR06G22440, LPERR01G32520, LPERR05G03280, LPERR08G02760, LPERR06G12320, LPERR02G22200, LPERR04G04790, LPERR02G09180, LPERR04G05850, LPERR03G03710, LPERR01G38020, LPERR06G21670, LPERR07G04640, LPERR01G19180, LPERR03G04000, LPERR08G02670, LPERR10G11800,
LPERR02G19160, LPERR05G05760, LPERR09G02740, LPERR03G03600, LPERR12G00860, LPERR08G00660, LPERR09G15260, LPERR12G00550, LPERR05G00260, LPERR02G13340, LPERR03G34680, LPERR07G17040, EPlLPEG00000001270, LPERR02G01040, LPERR02G15490, LPERR01G27060, LPERR02G31600, LPERR05G08490, LPERR04G16980, LPERR05G13250, LPERR11G17480, LPERR11G07920, LPERR06G12410, LPERR09G09710, LPERR03G18560,
LPERR08G03430, LPERR04G24280, LPERR02G29060, LPERR11G00930, LPERR02G28710, LPERR04G08080, LPERR06G22210, LPERR08G01950, LPERR01G33300, LPERR12G15330, LPERR11G13400, LPERR03G20630, LPERR06G22300, LPERR08G01320, LPERR03G25120, LPERR03G01770, LPERR06G13710, LPERR08G06800, LPERR11G16760, LPERR02G31370, LPERR11G09010, LPERR01G39730, LPERR03G13250, LPERR05G07070, LPERR11G00070,
LPERR08G20090, LPERR02G10650, LPERR09G12890, LPERR08G02610, LPERR02G07080, LPERR07G21160, LPERR11G12980, LPERR04G08260, LPERR07G04970, LPERR03G14060, LPERR07G02470, LPERR12G08370, LPERR01G11020, LPERR12G00620, LPERR10G02050, LPERR01G37170, LPERR07G08220, LPERR05G00960, LPERR12G09280, LPERR11G09790, LPERR11G04150, LPERR03G31320, LPERR05G05350, LPERR08G06520, LPERR11G06200,
LPERR03G34330, LPERR05G05540, EPlLPEG00000000669, LPERR08G01700, LPERR03G30130, EPlLPEG00000000092, LPERR08G20490, LPERR03G29690, LPERR04G20140, LPERR04G24760, LPERR06G00710, LPERR11G07440, LPERR08G04650, LPERR07G04530, LPERR06G03140, LPERR11G13850, LPERR01G15910, LPERR01G22060, LPERR01G26570, LPERR07G04120, LPERR06G07770, LPERR10G12900, LPERR10G00800, LPERR03G16060, LPERR12G13040,
LPERR09G15810, LPERR10G11260, LPERR03G33930, LPERR10G13920, LPERR09G08750, LPERR05G18040, LPERR04G00170, LPERR05G08960, LPERR08G18000, LPERR02G06830, LPERR04G01470, LPERR03G24690, LPERR05G00590, LPERR10G07960, LPERR06G22590, LPERR02G07050, LPERR07G03440, LPERR06G09860, LPERR09G03590, LPERR11G04160, LPERR07G06570, LPERR02G30940, LPERR07G04340, LPERR05G10200, LPERR07G07270,
LPERR09G10840, LPERR03G13290, LPERR05G14130, LPERR10G00600, LPERR10G12730, LPERR03G00370, LPERR02G29650, LPERR06G21110, LPERR09G03340, LPERR02G12060, LPERR05G09080, LPERR08G12040, LPERR02G06070, LPERR02G03510, LPERR11G18510, LPERR02G16680, LPERR03G21440, LPERR12G10200, LPERR10G11880, LPERR12G10210, LPERR10G12570, LPERR02G18430, LPERR06G09460, LPERR03G26260, LPERR07G13760,
LPERR02G09780, LPERR08G08310, LPERR03G12900, LPERR04G04420, LPERR07G00560, LPERR05G05280, LPERR12G08980, LPERR09G06080, LPERR04G20980, LPERR08G12090, LPERR02G25590, LPERR09G05920, LPERR02G07870, LPERR02G20020, LPERR02G05610, LPERR12G05770, LPERR10G06840, LPERR12G03740, LPERR09G07470, EPlLPEG00000000040, LPERR07G08120, LPERR03G00730, LPERR05G17510, LPERR04G20220, LPERR05G14790,
LPERR12G15160, LPERR07G18160, LPERR09G03060, LPERR06G18140, LPERR03G13580, LPERR03G04170, LPERR12G14280, LPERR09G04940, LPERR09G06870, LPERR09G12820, LPERR07G18810, LPERR08G00030, LPERR03G15390, LPERR04G16780, LPERR09G11660, LPERR05G21720, LPERR08G05790, LPERR08G13610, LPERR10G02680, LPERR06G15610, LPERR02G29330, LPERR09G15310, LPERR07G15530, LPERR10G12200, LPERR10G14960,
LPERR08G10660, LPERR01G27530, LPERR02G08530, LPERR01G29240, LPERR01G14980, LPERR01G09310, LPERR04G07950, LPERR11G03490, LPERR04G23950, LPERR11G15740, LPERR03G17040, LPERR06G22220, LPERR01G13840, LPERR11G10750, LPERR10G06950, LPERR01G33100, LPERR07G13770, LPERR02G25450, LPERR07G08210, LPERR12G03140, LPERR04G12200, LPERR02G25840, LPERR03G17010, LPERR05G16370, LPERR03G17730,
LPERR01G15190, LPERR01G22760, LPERR03G24240, LPERR04G23460, LPERR04G09880, LPERR07G02120, LPERR01G32780, LPERR09G09900, LPERR02G28030, LPERR01G15710, LPERR10G11380, MED6, LPERR07G20450, LPERR10G01740, LPERR12G03480, LPERR12G10660, LPERR05G22760, LPERR09G05700, LPERR06G14190, LPERR08G11580, LPERR03G34720, LPERR06G02450, LPERR04G06220, LPERR02G05130, LPERR12G06700,
LPERR12G00410, LPERR02G07350, LPERR06G01420, LPERR06G15160, LPERR06G15560, LPERR09G01470, LPERR11G15360, LPERR08G16140, LPERR03G18080, LPERR01G08830, LPERR09G07240, LPERR01G07020, LPERR06G16910, LPERR01G00430, LPERR04G15230, LPERR10G01070, LPERR02G19850, LPERR11G00580, LPERR09G08130, LPERR06G22690, LPERR09G12370, LPERR06G09070, LPERR08G01430, LPERR10G06600, LPERR01G33060,
LPERR10G15170, LPERR10G13420, LPERR01G16650, LPERR06G16410, LPERR04G12530, LPERR06G07410, LPERR11G11860, LPERR04G06360, LPERR11G13160, LPERR10G06020, LPERR03G01580, LPERR07G14370, LPERR09G02610, LPERR02G19480, LPERR05G10080, LPERR07G08560, LPERR12G12830, LPERR06G06310, LPERR05G12120, LPERR11G16940, LPERR06G17250, LPERR11G11630, LPERR05G19670, LPERR08G07810, LPERR11G07030,
LPERR01G08350, LPERR04G08800, LPERR04G09040, LPERR01G26760, LPERR09G16210, LPERR05G03630, LPERR12G06160, LPERR12G03750, LPERR08G02330, LPERR02G24720, LPERR02G31060, LPERR10G03170, LPERR06G23440, LPERR07G00830, LPERR07G00430, LPERR01G25720, LPERR05G14680, LPERR10G09990, LPERR02G18510, LPERR04G22350, LPERR10G13610, LPERR01G07220, LPERR10G04930, LPERR01G23290, LPERR05G05860,
LPERR03G11890, LPERR05G19530, LPERR07G00910, LPERR04G14580, LPERR01G26750, LPERR01G32660, LPERR09G09090, LPERR12G14040, LPERR12G02320, LPERR04G13390, LPERR07G01340, LPERR11G02950, LPERR04G04380, LPERR04G05210, LPERR01G11500, LPERR12G07950, LPERR04G01970, LPERR06G02930, LPERR10G08200, EPlLPEG00000000642, LPERR06G11660, LPERR03G32060, LPERR01G21500, LPERR08G13160, LPERR01G38430,
LPERR02G05800, LPERR03G20900, LPERR07G09260, LPERR05G13420, LPERR02G18490, LPERR11G10030, LPERR05G12180, LPERR11G06270, LPERR12G11060, LPERR12G12080, LPERR01G21310, LPERR07G21570, LPERR04G26350, LPERR12G05990, LPERR02G28540, LPERR02G11520, LPERR01G17320, LPERR08G10480, LPERR07G02840, LPERR08G00630, LPERR08G18350, LPERR01G02280, LPERR06G04670, LPERR10G01870, LPERR01G30250,
LPERR07G23520, LPERR03G14880, LPERR08G16540, LPERR03G12250, LPERR05G17700, LPERR02G19470, LPERR01G05860, LPERR02G01020, LPERR12G14440, LPERR05G16100, LPERR04G09270, LPERR03G04290, LPERR05G09920, LPERR01G29510, LPERR01G33480, LPERR02G04690, LPERR06G05710, LPERR11G02650, LPERR11G06630, LPERR10G15260, LPERR03G13720, LPERR11G01070, LPERR11G13250, LPERR02G15190, LPERR05G18920,
LPERR12G04060, LPERR03G15150, LPERR09G04580, LPERR08G18680, LPERR05G19580, LPERR08G02180, LPERR07G07500, LPERR11G08820, LPERR12G06920, LPERR02G06080, LPERR07G11490, LPERR08G10910, LPERR03G30300, LPERR12G04090, LPERR01G18440, LPERR01G04310, LPERR09G07900, LPERR06G23630, LPERR07G18440, LPERR12G07900, LPERR02G04440, LPERR01G10160, LPERR05G09130, LPERR04G23930, LPERR02G29740,
LPERR08G19500, LPERR07G12380, LPERR05G08860, LPERR09G10330, LPERR11G03750, LPERR07G00110, LPERR09G11810, LPERR04G15910, LPERR12G13520, LPERR01G18390, LPERR03G04380, LPERR03G31620, LPERR02G28860, LPERR09G13400, LPERR09G06230, LPERR04G10150, LPERR04G02720, LPERR02G18170, LPERR06G01580, LPERR04G13820, LPERR05G20800, LPERR07G00460, LPERR02G16170, LPERR10G12760, LPERR11G18640,
LPERR03G01290, LPERR06G19380, LPERR10G06260, LPERR04G01430, LPERR03G21920, LPERR02G07700, LPERR08G10170, LPERR11G16280, LPERR02G12590, LPERR02G30280, LPERR11G08630, LPERR05G04740, LPERR04G14300, LPERR04G25000, LPERR08G01730, LPERR07G21910, LPERR08G02260, LPERR06G00070, LPERR03G05400, LPERR07G13170, LPERR03G23770, LPERR01G37160, LPERR08G19470, LPERR03G19300, LPERR07G09170,
LPERR06G07400, LPERR01G25780, LPERR06G04000, LPERR07G00030, LPERR05G21140, LPERR06G17650, LPERR02G10270, LPERR04G05020, LPERR01G17850, LPERR03G34360, LPERR12G04330, LPERR01G39290, LPERR01G37540, LPERR08G14430, LPERR08G16080, LPERR07G11390, LPERR06G03650, LPERR11G16800, LPERR05G01000, LPERR10G01750, LPERR06G10180, LPERR01G36570, LPERR06G13840, LPERR12G14590, LPERR10G12410,
LPERR11G03990, LPERR08G03180, LPERR11G06240, LPERR08G06960, LPERR07G02790, LPERR05G11910, LPERR07G01130, LPERR08G13810, LPERR05G10440, LPERR10G09730, LPERR02G01350, LPERR11G05280, LPERR03G15570, LPERR10G03620, LPERR05G23280, LPERR09G05430, LPERR11G03400, LPERR12G01270, LPERR11G05620, LPERR02G08960, LPERR07G15490, LPERR01G18560, LPERR05G19560, LPERR12G09270, LPERR04G01230,
LPERR08G18440, LPERR02G25910, COQ3, LPERR04G21050, LPERR05G04820, LPERR03G27060, LPERR11G12240, LPERR05G02300, LPERR08G06100, LPERR05G21900, LPERR01G12050, LPERR05G07410, LPERR04G01780, LPERR02G24160, LPERR10G13910, LPERR03G33220, LPERR01G10130, LPERR01G25460, LPERR02G18690, LPERR02G19060, LPERR11G00160, LPERR09G05950, LPERR02G05810, LPERR02G28970, LPERR02G12150,
LPERR05G19710, LPERR02G10570, LPERR02G09340, LPERR01G14270, LPERR10G10380, LPERR05G01620, LPERR01G08360, LPERR06G18360, LPERR11G05120, LPERR02G13180, LPERR10G14290, LPERR01G18350, LPERR02G31040, LPERR02G14620, LPERR07G22600, LPERR11G04210, LPERR01G12200, LPERR05G05090, LPERR08G05670, LPERR04G23810, LPERR04G18910, LPERR03G30230, EPlLPEG00000001988, LPERR03G02950, LPERR04G07130,
LPERR01G38380, LPERR07G20000, LPERR07G11050, LPERR02G06180, LPERR03G34760, LPERR12G07670, LPERR06G17800, LPERR10G05790, LPERR10G03320, LPERR03G23830, LPERR05G21270, LPERR10G08080, LPERR12G02950, LPERR01G19250, LPERR04G10260, LPERR01G05420, LPERR06G16470, LPERR06G00330, LPERR07G18850, LPERR04G18610, LPERR01G38050, LPERR04G10740, LPERR07G12150, LPERR03G23900, LPERR04G14690,
LPERR12G13510, LPERR06G07380, LPERR05G23910, LPERR07G23980, LPERR12G05660, LPERR02G28990, LPERR08G01070, LPERR10G09790, LPERR07G24030, LPERR02G20760, LPERR03G23060, LPERR07G07050, LPERR09G16300, LPERR09G15400, LPERR07G03700, LPERR09G13600, LPERR08G12310, LPERR03G15140, LPERR11G17330, LPERR04G24710, LPERR09G05770, LPERR02G26120, LPERR09G10100, LPERR09G15560, LPERR01G01730,
LPERR05G08360, LPERR09G07880, LPERR10G10280, LPERR01G39200, LPERR06G21740, LPERR05G23880, LPERR04G25430, LPERR06G15870, LPERR02G09490, LPERR02G17410, LPERR12G15490, LPERR11G05240, LPERR04G09830, EPlLPEG00000001048, LPERR06G03380, LPERR10G10640, LPERR12G16880, LPERR06G17600, LPERR03G34270, LPERR07G12760, LPERR01G22330, LPERR03G33920, LPERR02G31190, LPERR10G13710, LPERR01G38830,
LPERR08G02850, LPERR10G11400, LPERR04G23790, LPERR05G18220, LPERR01G22970, LPERR11G17310, LPERR11G18110, LPERR02G27630, LPERR06G12260, LPERR04G23760, LPERR07G07600, LPERR01G05250, LPERR02G06620, LPERR11G04080, LPERR12G03090, LPERR01G36790, LPERR03G19800, LPERR11G16190, LPERR11G06740, LPERR08G09030, LPERR09G15930, LPERR05G19880, LPERR12G13010, LPERR01G07910, LPERR04G17500,
LPERR06G22850, LPERR09G02770, LPERR06G19560, LPERR01G34820, LPERR09G07170, LPERR03G28830, LPERR06G06240, LPERR08G14890, LPERR02G28220, LPERR08G09610, LPERR12G11840, LPERR03G29220, LPERR06G12740, LPERR01G29690, LPERR07G13220, LPERR10G06040, LPERR06G02490, LPERR11G01840, LPERR03G32540, LPERR12G16280, LPERR08G13140, LPERR02G00300, LPERR12G02630, LPERR04G24470, LPERR02G31340,
LPERR02G07800, LPERR10G00210, LPERR09G08940, LPERR01G03200, LPERR04G00140, LPERR04G05620, LPERR02G00580, LPERR01G39020, LPERR08G03740, LPERR12G07390, LPERR06G18400, LPERR05G13830, LPERR01G17980, LPERR01G12670, LPERR04G17180, LPERR08G07470, LPERR02G17240, LPERR03G31500, LPERR05G20820, LPERR01G12880, LPERR06G07390, LPERR02G05360, LPERR07G01120, LPERR05G15830, LPERR03G23630,
LPERR01G06580, LPERR01G25250, LPERR02G16510, LPERR07G18940, LPERR07G06160, LPERR08G09020, LPERR03G08950, LPERR03G03420, LPERR11G20400, LPERR11G10270, LPERR10G07910, LPERR08G05940, LPERR11G07470, LPERR01G00520, LPERR04G15400, LPERR06G03740, LPERR01G06340, LPERR05G23360, LPERR12G02580, LPERR02G15460, LPERR05G07390, LPERR10G07330, LPERR01G38480, LPERR08G19400, LPERR08G12340,
LPERR06G19240, LPERR02G24590, LPERR03G22120, LPERR09G07850, LPERR02G24380, LPERR12G11540, LPERR10G10560, LPERR01G15060, LPERR01G16640, LPERR08G18940, LPERR03G26340, MED10, LPERR07G23700, LPERR04G18180, LPERR03G14970, LPERR04G04650, LPERR09G10030, LPERR06G00930, LPERR01G00750, LPERR07G03480, EPlLPEG00000001536, LPERR07G14980, LPERR08G09430, LPERR11G02490, LPERR08G04770,
LPERR01G04560, LPERR06G04740, LPERR11G19010, LPERR01G12460, LPERR02G11340, LPERR02G13920, LPERR08G13230, LPERR04G12490, LPERR07G19470, LPERR03G33530, LPERR09G02400, LPERR03G21250, LPERR07G05550, LPERR01G37300, LPERR02G07980, LPERR05G05450, LPERR01G24710, LPERR10G13660, LPERR11G13330, LPERR10G10690, LPERR10G10610, LPERR03G21270, LPERR02G16260, LPERR01G01130, LPERR05G15460,
LPERR11G01430, LPERR09G05650, LPERR03G34690, LPERR04G26160, LPERR07G12600, LPERR09G10420, LPERR04G25700, LPERR09G00100, LPERR11G02920, LPERR07G07560, LPERR04G25440, LPERR11G06010, LPERR02G02910, LPERR03G24170, LPERR01G17700, LPERR02G12960, LPERR02G27020, LPERR07G14080, LPERR02G03890, LPERR04G04980, LPERR03G20330, LPERR08G01010, LPERR02G06300, LPERR05G03530, LPERR04G14030,
LPERR02G03920, LPERR06G13560, LPERR05G16820, LPERR12G13060, LPERR07G10140, LPERR03G27420, LPERR08G14350, LPERR03G26480, LPERR10G06510, LPERR02G20910, LPERR06G15150, LPERR04G02110, LPERR01G10090, LPERR01G13510, LPERR07G04380, LPERR05G15130, LPERR02G09950, LPERR06G23620, LPERR12G00840, LPERR01G35780, LPERR01G27890, LPERR01G00410, LPERR07G12610, LPERR12G08950, LPERR01G10920,
LPERR01G38310, LPERR05G23060, LPERR01G00420, LPERR06G22450, LPERR01G24630, LPERR05G17030, LPERR03G31660, LPERR12G13070, LPERR06G06600, LPERR11G04480, LPERR04G21010, LPERR08G00680, LPERR01G06050, LPERR05G15070, LPERR03G34810, LPERR12G13470, LPERR02G09210, LPERR04G12310, LPERR05G23220, LPERR02G14900, LPERR03G23480, LPERR02G14970, LPERR03G16780, LPERR08G11430, LPERR06G13310,
LPERR12G03510, LPERR08G00150, LPERR02G10080, LPERR03G31410, LPERR01G13950, LPERR12G16800, LPERR04G02840, LPERR02G08750, LPERR06G00050, LPERR07G20970, LPERR03G13570, LPERR06G10770, LPERR07G20750, LPERR04G17240, LPERR04G02340, LPERR08G06460, LPERR07G04670, LPERR10G06980, LPERR03G30900, LPERR05G19100, LPERR01G26630, LPERR04G06240, LPERR01G04910, LPERR09G14610, LPERR01G09220,
LPERR06G06400, LPERR04G07550, LPERR05G00380, LPERR02G00690, LPERR06G11130, LPERR01G23380, LPERR08G17520, LPERR03G21120, LPERR12G07430, LPERR03G14630, LPERR12G11460, LPERR01G16440, LPERR02G04660, LPERR03G28890, LPERR04G09080, LPERR02G16090, LPERR01G08150, LPERR06G21980, LPERR01G34170, LPERR06G23430, LPERR05G10960, LPERR08G02480, LPERR04G13170, LPERR04G18860, LPERR12G00930,
LPERR07G18710, LPERR01G19290, LPERR08G04830, LPERR12G13780, LPERR12G13340, LPERR06G16230, LPERR03G00340, LPERR02G14820, LPERR06G08070, LPERR01G07080, LPERR01G26280, LPERR08G00440, LPERR09G00240, LPERR02G04260, LPERR02G22960, LPERR07G17830, LPERR02G00720, LPERR08G11000, LPERR03G33510, LPERR07G05520, LPERR10G05750, LPERR03G16890, LPERR02G06940, LPERR08G07120, LPERR04G25380,
LPERR02G24550, LPERR04G04840, LPERR01G31810, LPERR12G14100, LPERR04G19380, LPERR11G04240, LPERR10G07440, LPERR08G20670, LPERR08G11900, LPERR01G37270, LPERR03G26890, LPERR01G31890, LPERR08G03880, LPERR09G04500, LPERR10G07430, LPERR01G26690, LPERR01G15890, LPERR10G07340, LPERR09G04390, LPERR01G38820, LPERR06G10050, LPERR12G15700, LPERR02G04130, LPERR01G39430, LPERR04G14020,
LPERR01G30010, LPERR06G03410, LPERR08G02780, LPERR12G13650, LPERR04G18630, LPERR06G19140, LPERR02G28950, LPERR05G03830, LPERR02G27800, LPERR01G31160, LPERR07G22460, LPERR05G10410, LPERR08G12500, LPERR06G06840, LPERR07G17770, LPERR01G16000, LPERR01G17200, LPERR08G19210, LPERR05G18240, LPERR11G14770, EPlLPEG00000001727, LPERR08G06050, LPERR01G17760, LPERR12G15780, LPERR11G04960,
LPERR01G07350, LPERR03G12180, LPERR06G18920, LPERR02G31090, LPERR11G17530, LPERR05G23330, LPERR04G20310, LPERR03G24270, LPERR03G28550, LPERR01G12240, LPERR04G22870, LPERR10G06000, LPERR12G12030, LPERR11G02670, LPERR12G02780, LPERR04G06290, LPERR06G05610, LPERR02G02640, LPERR02G18620, EPlLPEG00000001842, LPERR07G04330, LPERR06G05470, LPERR11G03910, LPERR01G05960, LPERR04G12020,
LPERR12G02680, LPERR08G19180, LPERR03G19440, LPERR08G05070, LPERR10G13760, LPERR04G23830, LPERR06G03150, LPERR05G16670, LPERR02G29430, LPERR09G11880, LPERR12G10860, LPERR05G04540, LPERR06G12200, LPERR12G05280, LPERR06G05520, LPERR01G10490, LPERR07G21080, LPERR07G11100, LPERR03G13860, LPERR04G01800, LPERR06G13910, LPERR08G03890, LPERR07G23740, LPERR01G18070, LPERR08G10990,
LPERR01G06560, LPERR02G00500, LPERR02G20130, LPERR02G26130, LPERR02G17620, LPERR02G19530, LPERR06G19590, LPERR11G00270, LPERR12G08410, LPERR07G05410, LPERR06G14790, LPERR12G05830, LPERR07G09380, LPERR04G12050, LPERR01G10800, LPERR11G03980, EPlLPEG00000001978, LPERR01G19590, LPERR11G07110, LPERR12G04340, LPERR03G06540, LPERR06G02150, LPERR02G13950, LPERR03G31590, LPERR05G16460,
LPERR11G14230, LPERR01G03820, LPERR01G31720, LPERR01G09810, LPERR04G20900, LPERR02G15770, LPERR10G14300, LPERR02G26350, LPERR11G15630, LPERR11G09950, LPERR11G18900, LPERR07G16600, LPERR09G05750, LPERR12G16610, LPERR03G31710, LPERR06G00080, LPERR10G10400, LPERR02G27790, LPERR08G18110, LPERR03G12890, LPERR01G22480, LPERR05G09340, LPERR06G11690, LPERR06G02180, LPERR04G14410,
LPERR05G15430, LPERR10G05450, LPERR03G23740, LPERR06G14680, LPERR02G09870, LPERR03G33570, LPERR12G07820, LPERR05G07590, LPERR01G05050, LPERR02G26710, LPERR01G09170, LPERR06G17160, LPERR09G11630, LPERR04G25580, LPERR05G23480, LPERR12G10750, LPERR03G33470, LPERR05G10100, LPERR06G14320, LPERR05G00680, LPERR12G07070, LPERR06G04030, LPERR02G15330, LPERR11G00870, LPERR03G19210,
LPERR06G10480, LPERR01G35790, LPERR03G03620, LPERR08G18070, LPERR04G17080, LPERR03G26630, LPERR01G16030, LPERR06G05950, LPERR06G03060, LPERR08G12140, LPERR08G16830, LPERR12G04930, LPERR05G17210, LPERR01G32100, LPERR01G12120, LPERR04G25100, LPERR11G14210, LPERR01G32870, LPERR06G01770, LPERR01G03430, LPERR07G21020, LPERR11G17500, LPERR04G05000, LPERR03G04720, LPERR02G02460,
LPERR05G07200, LPERR06G15830, LPERR01G30730, LPERR03G15130, LPERR07G20480, LPERR09G09390, LPERR04G09240, LPERR02G08240, LPERR08G05330, LPERR08G00760, LPERR05G21580, LPERR04G07380, LPERR04G24800, LPERR11G06300, LPERR08G05950, LPERR06G01490, LPERR08G07200, LPERR02G14880, LPERR03G16040, LPERR01G05150, LPERR07G03290, LPERR03G31470, LPERR02G12750, LPERR02G13700, LPERR01G35130,
LPERR12G08990, LPERR01G12590, LPERR11G06050, LPERR01G04140, LPERR12G13200, LPERR06G23490, LPERR02G28850, LPERR08G04000, LPERR06G22700, LPERR02G03390, LPERR03G01970, MED11, LPERR05G04850, LPERR04G16990, LPERR05G21540, LPERR05G10340, LPERR05G10240, LPERR08G12420, LPERR06G21060, LPERR06G17840, LPERR01G13770, LPERR05G13390, LPERR09G08000, LPERR10G00840, LPERR09G07340,
LPERR03G03010, LPERR03G10500, EPlLPEG00000001043, LPERR09G00620, LPERR12G14950, LPERR01G04360, LPERR10G14420, LPERR06G11060, LPERR02G18330, LPERR09G06890, LPERR02G00460, LPERR03G30490, LPERR02G25420, LPERR10G14030, LPERR04G03760, LPERR07G09680, LPERR11G17400, LPERR01G03540, LPERR10G03920, LPERR11G15550, LPERR06G15760, LPERR06G19010, LPERR07G00750, LPERR06G09990, LPERR04G07810,
LPERR02G05430, LPERR04G21930, LPERR11G17980, EPlLPEG00000000802, LPERR08G18610, LPERR12G10030, LPERR11G09240, LPERR07G15920, LPERR01G33970, LPERR07G04720, LPERR10G14800, LPERR08G18200, LPERR02G31310, LPERR05G00060, LPERR07G21620, LPERR03G06370, LPERR08G18650, LPERR02G04120, LPERR12G15760, LPERR01G09920, LPERR03G32180, LPERR05G00890, LPERR09G13710, LPERR10G07480, LPERR01G27380,
LPERR10G03840, LPERR02G24760, LPERR11G02460, LPERR02G14050, LPERR08G10190, LPERR10G08910, LPERR06G20300, LPERR01G05320, LPERR01G01310, LPERR07G23870, LPERR08G08800, LPERR05G13730, LPERR06G23830, LPERR03G32130, LPERR01G00840, LPERR12G13330, LPERR01G29540, LPERR07G12390, LPERR03G29800, LPERR04G17590, LPERR05G02750, LPERR05G17160, LPERR05G23570, LPERR09G12580, LPERR05G02230,
LPERR04G00920, EPlLPEG00000001817, LPERR05G23660, LPERR11G10480, EPlLPEG00000001927, LPERR08G02350, LPERR05G18010, LPERR07G22160, LPERR01G35850, LPERR07G21860, LPERR06G06190, LPERR11G08110, LPERR03G15980, LPERR08G07100, LPERR01G03750, LPERR05G05420, LPERR06G22530, LPERR02G15820, LPERR06G16770, LPERR02G05830, LPERR08G01960, LPERR01G21480, LPERR02G21310, LPERR07G03710, LPERR02G12320,
LPERR06G19870, LPERR02G04220, LPERR03G00410, LPERR06G15280, LPERR07G02920, LPERR09G02900, LPERR03G11860, LPERR01G27670, EPlLPEG00000001455, LPERR02G10460, LPERR05G05380, LPERR02G19630, LPERR05G16270, LPERR01G19360, LPERR03G22210, LPERR12G13250, LPERR03G23190, LPERR06G18720, LPERR01G28810, LPERR08G17640, LPERR04G06580, EPlLPEG00000001912, LPERR06G16400, LPERR03G04690, LPERR01G15040,
LPERR07G23650, LPERR06G18130, LPERR01G05620, LPERR03G30960, LPERR01G15440, LPERR12G16140, LPERR03G30420, LPERR04G13530, LPERR08G05080, LPERR01G36150, LPERR09G14120, LPERR07G06200, LPERR11G00290, LPERR02G00740, LPERR05G21150, LPERR02G08710, LPERR11G03430, LPERR03G15230, LPERR10G06380, LPERR02G24950, LPERR01G12290, EPlLPEG00000000324, LPERR01G14900, LPERR06G18640, LPERR08G18840,
LPERR01G32200, LPERR07G06810, LPERR02G29180, LPERR04G11870, LPERR07G16340, LPERR02G11490, LPERR02G18060, LPERR01G10840, LPERR01G30590, LPERR02G07950, LPERR03G25190, LPERR01G21640, LPERR10G15470, LPERR07G06080, LPERR01G11560, LPERR02G24430, LPERR07G05200, EPlLPEG00000001751, LPERR11G05440, LPERR08G06090, LPERR10G05960, LPERR08G07740, LPERR12G09170, LPERR06G07160, LPERR02G01780,
LPERR01G06290, LPERR10G12060, LPERR05G04580, LPERR11G04180, LPERR11G15920, LPERR02G25050, LPERR12G04160, LPERR03G15730, LPERR02G31620, LPERR06G16330, LPERR07G00150, LPERR09G04860, LPERR02G02290, LPERR05G14750, LPERR05G16390, LPERR04G04230, LPERR05G13990, LPERR04G07300, LPERR07G06620, LPERR03G21510, LPERR08G13150, LPERR04G18900, LPERR04G22420, LPERR02G07610, LPERR06G22060,
LPERR02G16080, LPERR02G21190, LPERR06G05990, LPERR01G03360, LPERR02G01570, LPERR03G30320, LPERR07G06510, LPERR04G07170, LPERR03G24890, LPERR02G21290, LPERR10G08790, LPERR12G14870, LPERR01G10550, LPERR11G11700, LPERR10G05320, LPERR07G10030, LPERR06G18450, LPERR02G20650, LPERR03G15670, LPERR04G05680, LPERR08G00800, LPERR03G05480, LPERR11G11200, LPERR06G00150, LPERR03G29940,
LPERR06G05220, LPERR10G11100, LPERR01G29750, EPlLPEG00000001330, LPERR11G16900, LPERR03G14040, LPERR09G14540, LPERR07G13910, LPERR02G19030, LPERR08G06790, LPERR05G06590, LPERR06G06890, LPERR01G34290, LPERR06G16930, LPERR03G21380, LPERR03G23470, LPERR11G04050, LPERR04G04200, LPERR08G07180, LPERR03G09020, LPERR10G07190, LPERR12G16340, LPERR03G15250, LPERR11G07270, LPERR07G01730,
LPERR11G00090, LPERR06G22580, LPERR12G13890, LPERR10G11770, LPERR12G00090, LPERR05G05400, LPERR07G00490, LPERR11G05000, LPERR04G25290, LPERR10G05780, LPERR11G19090, LPERR12G10620, LPERR09G14660, LPERR02G17140, LPERR09G10980, LPERR05G17870, LPERR01G13810, LPERR03G05190, LPERR12G15660, LPERR07G19120, LPERR01G05400, LPERR01G10070, LPERR11G17640, LPERR02G04290, LPERR03G18300,
LPERR03G06180, LPERR12G04430, LPERR11G06150, LPERR05G16750, LPERR10G00680, LPERR02G18990, LPERR09G14970, LPERR05G01640, LPERR04G07100, LPERR04G05630, LPERR11G16680, LPERR08G02340, LPERR12G13460, LPERR05G01350, LPERR01G38870, LPERR09G14860, LPERR03G04760, LPERR12G02600, LPERR05G19980, LPERR06G19490, LPERR02G16180, LPERR01G22460, LPERR02G02530, LPERR07G08110, LPERR03G01280,
LPERR09G10700, LPERR08G20800, LPERR05G11730, LPERR03G21950, LPERR07G13590, LPERR04G09780, LPERR01G10660, LPERR11G02690, LPERR01G04230, LPERR02G14680, LPERR02G13190, LPERR04G14790, LPERR01G15430, LPERR02G15510, LPERR05G13270, LPERR05G07140, LPERR02G16790, LPERR09G09930, LPERR05G09540, LPERR11G18080, LPERR10G11750, LPERR12G07760, LPERR06G08450, LPERR04G21260, LPERR09G02410,
LPERR04G06720, LPERR02G26270, LPERR05G06150, LPERR12G10970, LPERR05G03190, LPERR03G12080, LPERR02G08230, LPERR02G14190, LPERR03G31840, LPERR11G05150, LPERR07G03800, LPERR09G13080, LPERR10G07820, LPERR10G05410, LPERR03G35430, LPERR08G15900, LPERR03G20200, LPERR07G08810, LPERR02G28470, LPERR04G05710, LPERR05G07000, LPERR05G13000, LPERR03G10920, LPERR08G12840, LPERR07G02940,
LPERR02G29500, LPERR08G09690, LPERR02G24570, LPERR08G12620, LPERR07G12280, LPERR05G21100, LPERR01G18680, LPERR08G07240, LPERR03G17090, LPERR12G12210, LPERR05G00900, LPERR04G00020, LPERR09G06820, LPERR12G02200, LPERR05G19740, LPERR05G13460, LPERR10G09960, LPERR03G15330, LPERR12G01030, LPERR02G08970, LPERR01G03520, LPERR12G10830, LPERR12G09350, LPERR11G08560, LPERR02G09890,
LPERR05G16560, LPERR04G16950, LPERR07G20200, LPERR07G15860, LPERR06G17990, LPERR03G07090, LPERR12G11410, LPERR02G06780, LPERR03G28810, LPERR09G08660, LPERR06G05460, LPERR05G17680, LPERR08G13860, LPERR08G03170, LPERR09G05370, LPERR02G15640, LPERR10G02310, LPERR01G16090, LPERR12G11090, LPERR01G35640, LPERR11G13090, LPERR09G00810, LPERR06G20690, LPERR03G31210, LPERR06G19890,
LPERR05G23680, LPERR01G15550, LPERR03G05670, LPERR03G08300, LPERR01G21850, LPERR01G10280, LPERR11G17060, LPERR03G31740, LPERR04G09950, LPERR06G14720, LPERR04G16650, LPERR07G23340, LPERR07G14410, LPERR09G08150, LPERR08G02000, LPERR03G31440, LPERR02G04780, LPERR06G04190, LPERR01G06420, LPERR02G01060, LPERR10G15590, LPERR09G07840, LPERR02G30390, EPlLPEG00000001431, LPERR03G34640,
LPERR04G25800, LPERR12G15970, LPERR01G13470, LPERR10G14020, LPERR01G37120, LPERR04G01720, LPERR01G07040, LPERR07G04360, LPERR11G11000, LPERR09G14830, LPERR03G09980, LPERR01G29600, LPERR02G17580, LPERR09G11400, LPERR12G06550, LPERR01G35840, LPERR10G07420, LPERR06G17870, LPERR08G10870, LPERR11G13840, LPERR01G24500, LPERR08G04720, LPERR12G16080, LPERR03G23460, LPERR08G02470,
LPERR07G02950, LPERR09G10890, LPERR04G23690, LPERR05G09480, LPERR02G23110, LPERR07G22670, LPERR09G06670, LPERR03G20400, LPERR07G14970, LPERR08G14640, LPERR01G19570, LPERR01G29450, LPERR07G03500, LPERR05G08810, LPERR07G00720, LPERR12G05500, LPERR06G23740, LPERR11G01100, LPERR01G03350, LPERR08G08520, LPERR02G15520, LPERR11G07950, LPERR05G01680, LPERR07G17060, LPERR09G01480
